DNA damage response > homologous recombination repair (HR) > ssDNA endonuclease (COM1/SAE2)
Trochodendron aralioides, MapMan bin assignment (PLAZA 5.0)

Identifier: 14.3.7
Parent bin: DNA damage response > homologous recombination repair (HR)

Genes assigned to this bin (2):
- TAR636G0096
- TAR636G3118
